Organism: Algoriphagus zhangzhouensis. Proteins placed by automatic annotation (unreviewed entries).

Sub-pathway: lipid IV(A) from (3R)-3-hydroxytetradecanoyl-[acyl-carrier-protein] and UDP-N-acetyl-alpha-D-glucosamine
Step 2 of 6: UDP-3-O-acyl-N-acetylglucosamine deacetylase (EC 3.5.1.108); 3-hydroxyacyl-[acyl-carrier-protein] dehydratase (EC 4.2.1.59). Genes: lpxC (SAMN04488108_3265, A0A1M7ZH18)
  a UDP-3-O-[(3R)-3-hydroxyacyl]-N-acetyl-alpha-D-glucosamine + H2O = a UDP-3-O-[(3R)-3-hydroxyacyl]-alpha-D-glucosamine + acetate [RHEA:67816]
  a (3R)-hydroxyacyl-[ACP] = a (2E)-enoyl-[ACP] + H2O [RHEA:13097]
Step 6 of 6: tetraacyldisaccharide 4'-kinase (EC 2.7.1.130). Genes: lpxK (SAMN04488108_1064, A0A1M7Z7T9)
  a lipid A disaccharide + ATP = a lipid IVA + ADP + H(+) [RHEA:67840]

Pathway: lipid IV(A) biosynthesis (glycolipid biosynthesis) in Algoriphagus zhangzhouensis.
